A KEGG organism pathway
Organism: Serratia ureilytica (Prokaryotes > Bacteria > Enterobacteria > Serratia)
Derived from the reference map by orthology, which does not show that the pathway is active here.

[Reaction sequence 1]
1) Phosphoenolpyruvate + CO2 => Oxaloacetate. Orthophosphate + Oxaloacetate <=> H2O + Phosphoenolpyruvate + CO2 (R00345, EC 4.1.1.31). Catalysed by phosphoenolpyruvate carboxylase: ppc (J0X03_00450).
2) Oxaloacetate => (S)-Malate. (S)-Malate + NAD+ <=> Oxaloacetate + NADH + H+ (R00342, EC 1.1.1.37). Catalysed by malate dehydrogenase: mdh (J0X03_21925).

[Reaction sequence 2 (genes listed for only part of it)]
1) CO2 + D-Ribulose 1,5-bisphosphate => 3-Phospho-D-glycerate. Reaction R00024. No gene is listed for this step.
2) 3-Phospho-D-glycerate => 3-Phospho-D-glyceroyl phosphate. ATP + 3-Phospho-D-glycerate <=> ADP + 3-Phospho-D-glyceroyl phosphate (R01512, EC 2.7.2.3). Catalysed by phosphoglycerate kinase: pgk (J0X03_03655).
3) 3-Phospho-D-glyceroyl phosphate => D-Glyceraldehyde 3-phosphate. D-Glyceraldehyde 3-phosphate + Orthophosphate + NAD+ <=> 3-Phospho-D-glyceroyl phosphate + NADH + H+ (R01061, EC 1.2.1.12). Catalysed by glyceraldehyde 3-phosphate dehydrogenase (phosphorylating): gap (J0X03_08095), gapA (J0X03_10250).
4) D-Glyceraldehyde 3-phosphate <=> Glycerone phosphate (R01015, EC 5.3.1.1). Catalysed by triosephosphate isomerase (TIM): tpiA (J0X03_00340).
5) D-Glyceraldehyde 3-phosphate + Glycerone phosphate => D-Fructose 1,6-bisphosphate. D-Fructose 1,6-bisphosphate <=> Glycerone phosphate + D-Glyceraldehyde 3-phosphate (R01068, EC 4.1.2.13). Catalysed by fructose-bisphosphate aldolase, class II: fbaA (J0X03_03660); fructose-bisphosphate aldolase, class I: fbaB (J0X03_05525).
6) D-Fructose 1,6-bisphosphate => D-Fructose 6-phosphate. D-Fructose 1,6-bisphosphate + H2O <=> D-Fructose 6-phosphate + Orthophosphate (R00762, EC 3.1.3.11). Catalysed by fructose-1,6-bisphosphatase II: glpX (J0X03_00370); fructose-1,6-bisphosphatase I: fbp (J0X03_21950).
7) D-Fructose 6-phosphate + D-Glyceraldehyde 3-phosphate <=> D-Erythrose 4-phosphate + D-Xylulose 5-phosphate (R01067, EC 2.2.1.1). Catalysed by transketolase: tkt (J0X03_03590), tkt (J0X03_06010), J0X03_06900, J0X03_06905.
8) D-Erythrose 4-phosphate + Glycerone phosphate => Sedoheptulose 1,7-bisphosphate. Sedoheptulose 1,7-bisphosphate <=> Glycerone phosphate + D-Erythrose 4-phosphate (R01829, EC 4.1.2.13). Catalysed by fructose-bisphosphate aldolase, class II: fbaA; fructose-bisphosphate aldolase, class I: fbaB.
9) From the product of step 7: D-Erythrose 4-phosphate + D-Fructose 6-phosphate => Sedoheptulose 7-phosphate + D-Glyceraldehyde 3-phosphate. Sedoheptulose 7-phosphate + D-Glyceraldehyde 3-phosphate <=> D-Erythrose 4-phosphate + D-Fructose 6-phosphate (R08575, EC 2.2.1.2). Catalysed by transaldolase: tal (J0X03_06015), tal (J0X03_20725).
10) From the product of step 8: Sedoheptulose 1,7-bisphosphate => Sedoheptulose 7-phosphate. Reaction R01845. No gene is listed for this step.
11) Sedoheptulose 7-phosphate + D-Glyceraldehyde 3-phosphate <=> D-Ribose 5-phosphate + D-Xylulose 5-phosphate (R01641, EC 2.2.1.1). Catalysed by transketolase: tkt, J0X03_06900, J0X03_06905.
12) D-Ribose 5-phosphate <=> D-Ribulose 5-phosphate (R01056, EC 5.3.1.6). Catalysed by ribose 5-phosphate isomerase A: rpiA (J0X03_03720); ribose 5-phosphate isomerase B: rpiB (J0X03_06020).
13) From the product of step 11: D-Xylulose 5-phosphate => D-Ribulose 5-phosphate. D-Ribulose 5-phosphate <=> D-Xylulose 5-phosphate (R01529, EC 5.1.3.1). Catalysed by ribulose-phosphate 3-epimerase: rpe (J0X03_01300).
14) D-Ribulose 5-phosphate => D-Ribulose 1,5-bisphosphate. ATP + D-Ribulose 5-phosphate <=> ADP + D-Ribulose 1,5-bisphosphate (R01523, EC 2.7.1.19). Catalysed by phosphoribulokinase: J0X03_01415.

[Further reactions]
Oxaloacetate => Phosphoenolpyruvate. ATP + Oxaloacetate <=> ADP + Phosphoenolpyruvate + CO2 (R00341, EC 4.1.1.49). Catalysed by phosphoenolpyruvate carboxykinase (ATP): pckA (J0X03_01220), pckA (J0X03_13460).
(S)-Malate <=> Pyruvate + CO2. (S)-Malate + NADP+ <=> Pyruvate + CO2 + NADPH + H+ (R00216, EC 1.1.1.40). Catalysed by malate dehydrogenase (oxaloacetate-decarboxylating)(NADP+): maeB (J0X03_06090).

The pathway described above: Carbon fixation in photosynthetic organisms - Serratia ureilytica
KEGG pathway suri00710
Class: Metabolism > Energy metabolism

[Modules complete in this genome]
CAM (Crassulacean acid metabolism), dark (M00168)
